DUMP biosynthesis in Shewanella polaris

Class: Pyrimidine metabolism. Proteins placed by automatic annotation (unreviewed entries).

Sub-pathway: dUMP from dCTP (dUTP route)
Step 1 of 2: dCTP deaminase (EC 3.5.4.13). Genes: dcd (FH971_11255, A0A4Y5YFD5)
  dCTP + H2O + H(+) = dUTP + NH4(+) [RHEA:22680]
Step 2 of 2: dUTP diphosphatase (EC 3.6.1.23). Genes: dut (FH971_00495, A0A4Y5Y9W8)
  dUTP + H2O = dUMP + diphosphate + H(+) [RHEA:10248]
